Pathway: Selenocompound metabolism - Aethina tumida (small hive beetle)
KEGG pathway atd00450
Organism: Aethina tumida (small hive beetle) (Eukaryotes > Animals > Insects > Coleoptera)
Derived from the reference map by orthology, which does not show that the pathway is active here.
Class: Metabolism > Metabolism of other amino acids

## Reactions
  Hydrogen selenide => Selenophosphoric acid. ATP + Hydrogen selenide + H2O <=> AMP + Selenophosphoric acid + Orthophosphate (R03595, EC 2.7.9.3). Catalysed by selenide, water dikinase: Sps1 (109598182).
  Selenate => Adenylyl selenate. ATP + Selenate <=> Diphosphate + Adenylyl selenate (R04929, EC 2.7.7.4). Catalysed by 3'-phosphoadenosine 5'-phosphosulfate synthase: 109596044, 109600208.
  Se-Methyl-L-selenocysteine => Methaneselenol. Se-Methyl-L-selenocysteine + H2O <=> Pyruvate + Ammonia + Methaneselenol (R09366, EC 4.4.1.1, 4.4.1.13). Catalysed by kynurenine---oxoglutarate transaminase / cysteine-S-conjugate beta-lyase / glutamine---phenylpyruvate transaminase: 109597412; cystathionine gamma-lyase: 109595503.
  Se-Methyl-L-selenocysteine => Methylselenopyruvate. Se-Methyl-L-selenocysteine + 4-Methylthio-2-oxobutanoic acid <=> Methylselenopyruvate + L-Methionine (R09373, EC 2.6.1.-). Catalysed by kynurenine---oxoglutarate transaminase / cysteine-S-conjugate beta-lyase / glutamine---phenylpyruvate transaminase: 109597412.
  L-Selenocystathionine => Selenohomocysteine. L-Selenocystathionine + H2O <=> Selenohomocysteine + Ammonia + Pyruvate (R04941, EC 4.4.1.13). Catalysed by kynurenine---oxoglutarate transaminase / cysteine-S-conjugate beta-lyase / glutamine---phenylpyruvate transaminase: 109597412.
  L-Selenomethionine => Methaneselenol. L-Selenomethionine + H2O <=> Methaneselenol + Ammonia + 2-Oxobutanoate (R04770, EC 4.4.1.1). Catalysed by cystathionine gamma-lyase: 109595503.
  L-Selenomethionine => Selenomethionyl-tRNA(Met). ATP + L-Selenomethionine + tRNA(Met) <=> AMP + Diphosphate + Selenomethionyl-tRNA(Met) (R04773, EC 6.1.1.10). Catalysed by methionyl-tRNA synthetase: MetRS (109597344), MetRS-m (109603647).
  Selenite => Hydrogen selenide. Hydrogen selenide + 3 NADP+ + 3 H2O <=> Selenite + 3 NADPH + 5 H+ (R03596, EC 1.8.1.9). Catalysed by thioredoxin reductase (NADPH): Trxr1 (109602025).
  Methylselenic acid => Methaneselenol. 2 NADPH + 2 H+ + Methylselenic acid <=> 2 NADP+ + 2 H2O + Methaneselenol (R09372, EC 1.8.1.9). Catalysed by thioredoxin reductase (NADPH): Trxr1.
